Starch and sucrose metabolism - Pseudolabrys taiwanensis
KEGG pathway ptaw00500
Organism: Pseudolabrys taiwanensis (Prokaryotes > Bacteria > Alphaproteobacteria > Pseudolabrys)
Derived from the reference map by orthology, which does not show that the pathway is active here.
Class: Metabolism > Carbohydrate metabolism

Trehalose biosynthesis, D-glucose-1P => trehalose (module M00565, partly present)
(1) D-Glucose 1-phosphate => ADP-glucose. Reaction R00948. No gene is listed for this step.
(2) ADP-glucose => Amylose. Reaction R02421. No gene is listed for this step.
(3) Amylose <=> Starch (R02110, EC 2.4.1.18). Catalysed by 1,4-alpha-glucan branching enzyme: DW352_26045.
(4) Starch => Maltodextrin. Starch + n H2O <=> (n+1) Maltodextrin (R11261, EC 3.2.1.68). Catalysed by isoamylase: glgX (DW352_26040).
(5) Maltodextrin <=> 1-alpha-D-[(1->4)-alpha-D-Glucosyl](n-1)-alpha-D-glucopyranoside (R01824, EC 5.4.99.15). Catalysed by (1->4)-alpha-D-glucan 1-alpha-D-glucosylmutase: treY (DW352_26030).
(6) 1-alpha-D-[(1->4)-alpha-D-Glucosyl](n-1)-alpha-D-glucopyranoside => alpha,alpha-Trehalose. 1-alpha-D-[(1->4)-alpha-D-Glucosyl](n-1)-alpha-D-glucopyranoside + H2O <=> alpha,alpha-Trehalose + Maltodextrin (R11256, EC 3.2.1.141). Catalysed by maltooligosyltrehalose trehalohydrolase: treZ (DW352_26035).

Glycogen degradation, glycogen => glucose-6P (module M00855, partly present)
(1) Starch => D-Glucose 1-phosphate. Starch + Orthophosphate <=> Amylose + D-Glucose 1-phosphate (R02111, EC 2.4.1.1). Catalysed by glycogen phosphorylase: DW352_26065; 4-alpha-glucanotransferase: malQ (DW352_26060).
(2) D-Glucose 1-phosphate <=> D-Glucose 6-phosphate (R08639, EC 5.4.2.2). Catalysed by phosphomannomutase / phosphoglucomutase: DW352_15975.

Further reactions
D-Glucose 1-phosphate => UDP-glucose. UTP + D-Glucose 1-phosphate <=> Diphosphate + UDP-glucose (R00289, EC 2.7.7.9). Catalysed by UTP--glucose-1-phosphate uridylyltransferase: galU (DW352_22905).
D-Glucose 6-phosphate <=> D-Fructose 6-phosphate (R00771, EC 5.3.1.9). Catalysed by glucose-6-phosphate isomerase: DW352_24960.
UDP-glucose + D-Glucose 6-phosphate => alpha,alpha'-Trehalose 6-phosphate. UDP-glucose + alpha-D-Glucose 6-phosphate <=> UDP + alpha,alpha'-Trehalose 6-phosphate (R02737, EC 2.4.1.15). Catalysed by trehalose 6-phosphate synthase: otsA (DW352_02460), DW352_26025.
alpha,alpha'-Trehalose 6-phosphate => alpha,alpha-Trehalose. alpha,alpha'-Trehalose 6-phosphate + H2O <=> alpha,alpha-Trehalose + Orthophosphate (R02778, EC 3.1.3.12). Catalysed by trehalose 6-phosphate phosphatase: otsB (DW352_02455).
alpha-Maltose 1-phosphate => Amylose. alpha-Maltose 1-phosphate + Amylose(n) <=> Orthophosphate + Amylose(n+2) (R09994, EC 2.4.99.16). Catalysed by starch synthase (maltosyl-transferring): DW352_26055.
Cellobiose => D-Glucose. Cellobiose + H2O <=> 2 D-Glucose (R00306, EC 3.2.1.21). Catalysed by beta-glucosidase: DW352_09825.
Cellodextrin => Cellobiose + D-Glucose. Cellodextrin + (n-2) H2O <=> (n-2) D-Glucose + Cellobiose (R02887, EC 3.2.1.21). Catalysed by beta-glucosidase: DW352_09825.
Starch <=> Dextrin + Maltose (R02112, EC 3.2.1.1). Catalysed by maltose alpha-D-glucosyltransferase / alpha-amylase: treS (DW352_26050).
Maltose => D-Glucose. Maltose + H2O <=> 2 D-Glucose (R00028, EC 3.2.1.20). Catalysed by alpha-glucosidase: DW352_02925.
Maltose <=> alpha,alpha-Trehalose (R01557, EC 5.4.99.16). Catalysed by maltose alpha-D-glucosyltransferase / alpha-amylase: treS.
Maltose => D-Glucose + Amylose. Amylose + n D-Glucose <=> n Maltose (R05196, EC 2.4.1.25). Catalysed by 4-alpha-glucanotransferase: malQ.
Maltodextrin => Maltose. Maltodextrin + H2O <=> Maltose (R11262, EC 3.2.1.1). Catalysed by maltose alpha-D-glucosyltransferase / alpha-amylase: treS.
Sucrose => D-Glucose + D-Fructose. Sucrose + H2O <=> D-Fructose + D-Glucose (R00801, EC 3.2.1.20). Catalysed by alpha-glucosidase: DW352_02925.
D-Fructose => D-Fructose 6-phosphate. ATP + D-Fructose <=> ADP + D-Fructose 6-phosphate (R00760, EC 2.7.1.4). Catalysed by fructokinase: DW352_24700.
beta-D-Glucoside => D-Glucose. beta-D-Glucoside + H2O <=> D-Glucose + ROH (R03527, EC 3.2.1.21). Catalysed by beta-glucosidase: DW352_09825.
